MapMan bin: External stimuli response > temperature > cold response > ICE-CBF cold acclimation transcriptional cascade
Species: Glycine max
Database: MapMan bin assignment (MapMan store resource 533)
Identifier: 26.4.3.4
Parent bin: External stimuli response > temperature > cold response
Child terms with annotated genes: External stimuli response > temperature > cold response > ICE-CBF cold acclimation transcriptional cascade > transcription factor (ICE1/2) (6); External stimuli response > temperature > cold response > ICE-CBF cold acclimation transcriptional cascade > transcription factor (CBF/DREB1) (4)

External stimuli response > temperature > cold response > ICE-CBF cold acclimation transcriptional cascade > transcription factor (ICE1/2) (6):
- ICEE (transcription factor ICE1-like)
- ICE1 (inducer of CBF expression 1)
- ICE3 (inducer of CBF expression 3)
- ICE2 (inducer of CBF expression 2)
- ICE4 (inducer of CBF expression 4)
- LOC100804797 (transcription factor ICE1-like)

External stimuli response > temperature > cold response > ICE-CBF cold acclimation transcriptional cascade > transcription factor (CBF/DREB1) (4):
DREB1-like LOC100101894 LOC100797582 LOC100819565
